Pathway: Glutathione metabolism - Oceanicola sp. D3
KEGG pathway ocd00480
Organism: Oceanicola sp. D3 (Prokaryotes > Bacteria > Alphaproteobacteria > Oceanicola)
Genes are placed on KEGG's reference pathway by orthology. The organism may not use every step.
Only part of this genome's gene assignments is listed here.
Class: Metabolism > Metabolism of other amino acids

Glutathione biosynthesis, glutamate => glutathione (module M00118, complete in this genome):
(1) L-Glutamate => gamma-L-Glutamyl-L-cysteine. ATP + L-Glutamate + L-Cysteine <=> ADP + Orthophosphate + gamma-L-Glutamyl-L-cysteine (R00894, EC 6.3.2.2). Catalysed by glutamate---cysteine ligase: FHY55_00565; glutamate---cysteine ligase / carboxylate-amine ligase: FHY55_13360.
(2) gamma-L-Glutamyl-L-cysteine => Glutathione. ATP + gamma-L-Glutamyl-L-cysteine + Glycine <=> ADP + Orthophosphate + Glutathione (R00497, EC 6.3.2.3). Catalysed by glutathione synthase: gshB (FHY55_03160).

Further reactions:
- 5-Oxoproline => L-Glutamate. ATP + 5-Oxoproline + 2 H2O <=> ADP + Orthophosphate + L-Glutamate (R00251, EC 3.5.2.9). Catalysed by 5-oxoprolinase (ATP-hydrolysing) subunit A: FHY55_19235; 5-oxoprolinase (ATP-hydrolysing) subunit C: FHY55_19230.
- NADPH + Glutathione disulfide => NADP+ + Glutathione. 2 Glutathione + NADP+ <=> Glutathione disulfide + NADPH + H+ (R00115, EC 1.8.1.7). Catalysed by glutathione reductase (NADPH): gorA (FHY55_15490).
- Glutathione => Cys-Gly + L-Glutamate. Glutathione + H2O <=> Cys-Gly + L-Glutamate (R00494, EC 3.4.19.13). Catalysed by gamma-glutamyltranspeptidase / glutathione hydrolase: FHY55_00030, ggt (FHY55_00070), FHY55_13960.
- Cys-Gly => Glycine + L-Cysteine. Cys-Gly + H2O <=> L-Cysteine + Glycine (R00899, EC 3.4.11.1, 3.4.11.2). Catalysed by leucyl aminopeptidase: FHY55_03605, FHY55_09045; aminopeptidase N: pepN (FHY55_08455).
- Glutathione + L-Amino acid => (5-L-Glutamyl)-L-amino acid + Cys-Gly. Glutathione + L-Amino acid <=> Cys-Gly + (5-L-Glutamyl)-L-amino acid (R01262, EC 2.3.2.2). Catalysed by gamma-glutamyltranspeptidase / glutathione hydrolase: FHY55_00030, ggt, FHY55_13960.
- RX + Glutathione => R-S-Glutathione. RX + Glutathione <=> Halide + R-S-Glutathione (R03522, EC 2.5.1.18). Catalysed by glutathione S-transferase: FHY55_00065, FHY55_00730, FHY55_01060, FHY55_02945, FHY55_03725, FHY55_13225, FHY55_16775, FHY55_17100.
- R-S-Glutathione => R-S-Cysteinylglycine + L-Glutamate. R-S-Glutathione + H2O <=> R-S-Cysteinylglycine + L-Glutamate (R03916, EC 2.3.2.2). Catalysed by gamma-glutamyltranspeptidase / glutathione hydrolase: FHY55_00030, ggt, FHY55_13960.
- R-S-Cysteinylglycine => S-Substituted L-cysteine + Glycine. R-S-Cysteinylglycine + H2O <=> S-Substituted L-cysteine + Glycine (R04951, EC 3.4.11.1, 3.4.11.2). Catalysed by leucyl aminopeptidase: FHY55_03605, FHY55_09045; aminopeptidase N: pepN.
- Glutathione <=> Cys-Gly + 5-Oxoproline (R11861, EC 4.3.2.7). Catalysed by glutathione-specific gamma-glutamylcyclotransferase: FHY55_19955.
- Glutathione => Glutathione disulfide. 2 Glutathione + ROOH <=> Glutathione disulfide + H2O + ROH (R12578, EC 1.11.1.27). Catalysed by glutaredoxin/glutathione-dependent peroxiredoxin: FHY55_19815.
- NADP+ => NADPH. Isocitrate + NADP+ <=> 2-Oxoglutarate + CO2 + NADPH + H+ (R00267, EC 1.1.1.42). Catalysed by isocitrate dehydrogenase: FHY55_09890, FHY55_09895.
- NADP+ => NADPH. beta-D-Glucose 6-phosphate + NADP+ <=> D-Glucono-1,5-lactone 6-phosphate + NADPH + H+ (R02736, EC 1.1.1.363, 1.1.1.49). Catalysed by glucose-6-phosphate 1-dehydrogenase: zwf (FHY55_09605).
- L-Ornithine => Putrescine. L-Ornithine <=> Putrescine + CO2 (R00670, EC 4.1.1.17). Catalysed by ornithine decarboxylase: FHY55_08515.

Modules complete in this genome:
- Glutathione biosynthesis, glutamate => glutathione (M00118)
